DNA replication in Sulfolobus acidocaldarius DSM 639

Class: Genetic information processing. Proteins placed by automatic annotation (unreviewed entries).

Member: ribonucleoside-diphosphate reductase (EC 1.17.4.1). Genes: nrd (Saci_1353, Q4J941)
  a 2'-deoxyribonucleoside 5'-diphosphate + [thioredoxin]-disulfide + H2O = a ribonucleoside 5'-diphosphate + [thioredoxin]-dithiol [RHEA:23252]
